Organism: Alteromonas australica. Proteins placed by automatic annotation (unreviewed entries).

Sub-pathway: isocitrate from oxaloacetate
Step 1 of 2: citrate synthase (unknown stereospecificity) (EC 2.3.3.16); citrate (Si)-synthase (EC 2.3.3.1). Genes: gltA (EP13_09540, A0A075NWB1)
  oxaloacetate + acetyl-CoA + H2O = citrate + CoA + H(+) [RHEA:16845]
Step 1 of 2: citrate synthase (unknown stereospecificity) (EC 2.3.3.16); citrate (Si)-synthase (EC 2.3.3.1); 2-methylcitrate synthase (EC 2.3.3.5). Genes: EP13_14910 (A0A075P989)
  oxaloacetate + acetyl-CoA + H2O = citrate + CoA + H(+) [RHEA:16845]
  propanoyl-CoA + oxaloacetate + H2O = (2S,3S)-2-methylcitrate + CoA + H(+) [RHEA:23780]
Step 2 of 2: aconitate hydratase (EC 4.2.1.3). Genes: acnA (EP13_01920, A0A075NSM4)
  citrate = D-threo-isocitrate [RHEA:10336]
Step 2 of 2: aconitate hydratase (EC 4.2.1.3); 2-methylisocitrate dehydratase (EC 4.2.1.99). Genes: EP13_03605 (A0A075NWM1)
  citrate = D-threo-isocitrate [RHEA:10336]
  (2S,3R)-3-hydroxybutane-1,2,3-tricarboxylate = 2-methyl-cis-aconitate + H2O [RHEA:17941]

Sub-pathway: succinate from succinyl-CoA (ligase route)
Step 1 of 1: succinate--CoA ligase (ADP-forming) (EC 6.2.1.5); succinate--CoA ligase (GDP-forming) (EC 6.2.1.4). Genes: sucC (EP13_09575, A0A075NZC3), sucD (EP13_09580, A0A075P6I1)
  succinate + ATP + CoA = succinyl-CoA + ADP + phosphate [RHEA:17661]
  GTP + succinate + CoA = succinyl-CoA + GDP + phosphate [RHEA:22120]

Sub-pathway: fumarate from succinate (eukaryal route)
Step 1 of 1: succinate dehydrogenase (EC 1.3.5.1). Genes: sdhA (EP13_09555, A0A075P6H6)
  a quinone + succinate = fumarate + a quinol [RHEA:40523]

Sub-pathway: (S)-malate from fumarate
Step 1 of 1: fumarate hydratase (EC 4.2.1.2). Genes: aspA (EP13_15195, A0A075P4P2)
  (S)-malate = fumarate + H2O [RHEA:12460]

Not placed at a step:
Other members. Genes: sdhD (EP13_09550, A0A075NZB8)

Pathway: tricarboxylic acid cycle (carbohydrate metabolism) in Alteromonas australica.
